Organism: Tripterygium wilfordii
Source: MapMan bin assignment (PLAZA 5.0)

Genes assigned to this bin (1):
- TWI14G1137

MapMan bin: Amino acid metabolism > degradation > lysine > piperideine-6-carboxylate dehydrogenase
Identifier: 4.2.4.2
Parent bin: Amino acid metabolism > degradation > lysine
